Phytohormone action > signalling peptides > NCRP (non-cysteine-rich-peptide) category > CLE-peptide activity
Marchantia polymorpha, MapMan bin assignment (PLAZA 5.0)

Identifier: 11.10.1.10
Parent bin: Phytohormone action > signalling peptides > NCRP (non-cysteine-rich-peptide) category
Child terms with annotated genes: Phytohormone action > signalling peptides > NCRP (non-cysteine-rich-peptide) category > CLE-peptide activity > CLE-precursor polypeptide (1)

Phytohormone action > signalling peptides > NCRP (non-cysteine-rich-peptide) category > CLE-peptide activity > CLE-precursor polypeptide (1):
Mapoly0084s0052
